MapMan bin: Cell cycle organisation > DNA replication > elongation > DNA polymerase delta complex > component POLD4
Species: Populus trichocarpa
Database: MapMan bin assignment (PLAZA 5.0)
Identifier: 13.2.3.2.4
Parent bin: Cell cycle organisation > DNA replication > elongation > DNA polymerase delta complex

Genes assigned to this bin (2):
- LOC7491082 (uncharacterized LOC7491082)
- LOC7493896 (DNA polymerase delta subunit 4)
